EMBL GEMs Streptomyces indicus CGMCC 4 5727: Vitamins and Cofactor Biosynthesis
Organism: Streptomyces indicus CGMCC 4 5727
10 reactions and 9 genes.
The model file names no subsystems; reactions are grouped by the subsystem or pathway that their identifiers have in BiGG, VMH, KEGG or MetaCyc, so a group may be only a fragment of its pathway.

reaction | equation | compartment | EC | gene rule | PMID
ACPS: Acyl Carrier Protein Synthase | CoA + H2O -> 2 H+ + Pantetheine 4'-phosphate + Adenosine 3',5'-bisphosphate | cytosol | 3.6.1.- | WP_093612142.1 | -
FUTS: Futalosine synthase | Chorismate + H+ + IMP + Phosphoenolpyruvate -> CO2 + 2 Phosphate + Pyruvate + Futalosine | cytosol | - | WP_093617140.1 | -
FUTH: Futalosine hydrolase | H2O + Futalosine -> Hypoxanthine + De-hypoxanthine futalosine | cytosol | 3.2.2.26 | WP_093616814.1 | -
DHXFUTC: Dehypoxanthinylfutalosine cyclase | 2 S-Adenosyl-L-methionine + 2 Flavodoxin reduced + De-hypoxanthine futalosine -> 2 5'-Deoxyadenosine + 2 Flavodoxin semi oxidized + 2 L-Methionine + Cyclic de-hypoxanthine futalosine | cytosol | - | WP_093617134.1 or WP_093617160.1 | -
DHNAS: 1,4-dihydroxy-6-naphthoate synthase | Cyclic de-hypoxanthine futalosine -> 1,4-Dihydroxy-2-naphthoate + D-Glyceraldehyde | cytosol | - | WP_093616897.1 | -
HMPK2: Hydroxymethylpyrimidine kinase (CTP) | 4-Amino-5-hydroxymethyl-2-methylpyrimidine + CTP -> 4-Amino-2-methyl-5-phosphomethylpyrimidine + CDP + H+ | cytosol | - | WP_093608333.1 | -
HMPK3: Hydroxymethylpyrimidine kinase (UTP) | 4-Amino-5-hydroxymethyl-2-methylpyrimidine + UTP -> 4-Amino-2-methyl-5-phosphomethylpyrimidine + H+ + UDP | cytosol | - | WP_093608333.1 | -
HMPK4: Hydroxymethylpyrimidine kinase (GTP) | 4-Amino-5-hydroxymethyl-2-methylpyrimidine + GTP -> 4-Amino-2-methyl-5-phosphomethylpyrimidine + GDP + H+ | cytosol | - | WP_093608333.1 | -
MECDPDH4: 2C-methyl-D-erythritol 2,4 cyclodiphosphate dehydratase | 2-C-methyl-D-erythritol 2,4-cyclodiphosphate + H+ + Ferredoxin (reduced form 4:2) -> 1-hydroxy-2-methyl-2-(E)-butenyl 4-diphosphate + H2O + Ferredoxin (oxidized form 4:2) | cytosol | - | WP_093607740.1 | -
PPNCL: Phosphopantothenate-cysteine ligase | D-4'-Phosphopantothenate + CTP + L-Cysteine -> N-((R)-4-Phosphopantothenoyl)-L-cysteine + CDP + H+ + Phosphate | cytosol | 6.3.2.5 | WP_093608474.1 | -